# Acarbose and validamycin biosynthesis - Vreelandella sp. SM1641
KEGG pathway vrs00525
Organism: Vreelandella sp. SM1641 (Prokaryotes > Bacteria > other Gammaproteobacteria > Vreelandella)
Derived from the reference map by orthology, which does not show that the pathway is active here.
Class: Metabolism > Biosynthesis of other secondary metabolites

[Reactions]
* D-Glucose 1-phosphate => dTDP-glucose. dTTP + D-Glucose 1-phosphate <=> Diphosphate + dTDP-glucose (R02328, EC 2.7.7.24). Catalysed by glucose-1-phosphate thymidylyltransferase: rfbA (V8F66_06880).
* dTDP-glucose => dTDP-4-oxo-6-deoxy-D-glucose. dTDP-glucose <=> dTDP-4-oxo-6-deoxy-D-glucose + H2O (R06513, EC 4.2.1.46). Catalysed by dTDP-glucose 4,6-dehydratase: rfbB (V8F66_06870).
